Enterobactin biosynthesis in Brenneria alni

Class: Siderophore biosynthesis. Proteins placed by automatic annotation (unreviewed entries).

Member. Genes: BIY29_08755 (A0A421DPC0)
  apo-[aryl-carrier protein] + CoA = holo-[aryl-carrier protein] + adenosine 3',5'-bisphosphate + H(+) [RHEA:48404]
  apo-[peptidyl-carrier protein] + CoA = holo-[peptidyl-carrier protein] + adenosine 3',5'-bisphosphate + H(+) [RHEA:46228]
